A KEGG organism pathway
Organism: Starkeya sp. ORNL1 (Prokaryotes > Bacteria > Alphaproteobacteria > Starkeya)
Genes are placed on KEGG's reference pathway by orthology. The organism may not use every step.

Reactions:
2-Hydroxy-2,4-pentadienoate => 4-Hydroxy-2-oxopentanoate. 2-Hydroxy-2,4-pentadienoate + H2O <=> 4-Hydroxy-2-oxopentanoate (R02601, EC 4.2.1.80). Catalysed by 2-keto-4-pentenoate hydratase: G3545_13335, G3545_16150.
2-Hydroxymuconate <=> gamma-Oxalocrotonate (R03966, EC 5.3.2.6). Catalysed by 4-oxalocrotonate tautomerase: G3545_20570, G3545_23150, G3545_25835.

This pathway is Dioxin degradation - Starkeya sp. ORNL1.
KEGG pathway star00621
Class: Metabolism > Xenobiotics biodegradation and metabolism
